Organism: Salinisphaera orenii subsp. orenii MK-B5. Proteins placed by automatic annotation (unreviewed entries).

Sub-pathway: phenylpyruvate from prephenate
Step 1 of 1: prephenate dehydratase (EC 4.2.1.51); chorismate mutase (EC 5.4.99.5). Genes: SAOR_06245 (A0A423PRU9)
  prephenate + H(+) = 3-phenylpyruvate + CO2 + H2O [RHEA:21648]
  chorismate = prephenate [RHEA:13897]

Pathway: L-phenylalanine biosynthesis (amino-acid biosynthesis) in Salinisphaera orenii subsp. orenii MK-B5.
